One subsystem of EMBL GEMs Alcanivorax dieselolei B5, a genome-scale metabolic model of Alcanivorax dieselolei B5: 3 reactions and 1 gene.
The model file names no subsystems; reactions are grouped by the subsystem or pathway that their identifiers have in BiGG, VMH, KEGG or MetaCyc, so a group may be only a fragment of its pathway.

1. Cyanate transport via proton symport
   Cyanate [extracellular space] + H+ [extracellular space] → Cyanate [cytosol] + H+ [cytosol]
   Genes: WP_014993435.1

2. 3-hydroxycinnamic acid transport via proton symport, reversible
   3-hydroxycinnamic acid [extracellular space] + H+ [extracellular space] ⇌ 3-hydroxycinnamic acid [cytosol] + H+ [cytosol]

3. 3-(3-hydroxyphenyl)propionate transport via proton symport, reversible
   3-(3-hydroxy-phenyl)propionate [extracellular space] + H+ [extracellular space] ⇌ 3-(3-hydroxy-phenyl)propionate [cytosol] + H+ [cytosol]

Subsystem: Putative Transporters